Protein translocation > chloroplast > outer envelope insertion system
Amborella trichopoda, MapMan bin assignment (PLAZA 5.0)

Identifier: 23.1.1
Parent bin: Protein translocation > chloroplast
Child terms with annotated genes: Protein translocation > chloroplast > outer envelope insertion system > chaperone (AKR2) (1)

Protein translocation > chloroplast > outer envelope insertion system > chaperone (AKR2) (1):
ATR0796G047
